One subsystem of Hypericibacter-adhaerens (paromita98/RECONSTRUCTION-OF-GENOME-SCALE-METABOLIC-MODEL), a genome-scale metabolic model of Hypericibacter adhaerens: 6 reactions and 8 genes.

1. Acetoacetate carboxy-lyase (acetone-forming), EC 4.1.1.4
   H+ + Acetoacetate → CO2 + Acetone  (cytosol)
   Genes: NZ_CP042582_1_2997861_2998604

2. Acetyl-CoA:acetyl-CoA C-acetyltransferase, EC 2.3.1.9
   2 Acetyl-CoA ⇌ CoA + Acetoacetyl-CoA  (cytosol)
   Genes: NZ_CP042582_1_2041346_2042512 or NZ_CP042582_1_4502421_4503593 or NZ_CP042582_1_4973079_4971922 or NZ_CP042582_1_5308661_5309782 or NZ_CP042582_1_709560_708397

3. butanoyl-CoA:acetyl-CoA C-butanoyltransferase, EC 2.3.1.9, 2.3.1.16
   Acetyl-CoA + Butyryl-CoA ⇌ CoA + 3-Oxohexanoyl-CoA  (cytosol)
   Genes: NZ_CP042582_1_4502391_4503671 or NZ_CP042582_1_4973085_4971922

4. pyruvate ferredoxin oxidoreductase, EC 1.2.7.1, 1.2.7.2
   H+ + CO2 + Acetyl-CoA + 2 Reducedferredoxin ⇌ Pyruvate + CoA + 2 Oxidizedferredoxin  (cytosol)

5. PDH2, EC 1.2.7.1, 1.2.7.2
   2 H+ + Pyruvate + CoA + FMN → CO2 + Acetyl-CoA + FMNH2  (cytosol)

6. 2-oxobutanoate:ferredoxin 2-oxidoreductase (CoA-propionylating), EC 1.2.7.1, 1.2.7.2
   CoA + 2-Oxobutyrate + 2 Oxidizedferredoxin → H+ + CO2 + Propionyl-CoA + 2 Reducedferredoxin  (cytosol)

Genes: NZ_CP042582_1_2041346_2042512, NZ_CP042582_1_4502421_4503593, NZ_CP042582_1_4973079_4971922, NZ_CP042582_1_5308661_5309782, NZ_CP042582_1_709560_708397, NZ_CP042582_1_4502391_4503671, NZ_CP042582_1_4973085_4971922, NZ_CP042582_1_2997861_2998604

Subsystem: pyruvate fermentation to acetone